1,6-Anhydro-N-acetylmuramic Acid Recycling (SMP0478829, PW500660)

Organism: Lautropia mirabilis ATCC 51599
Category: Metabolite Pathway / Metabolic
Propagated by homology from SMP0002076

Summary
Most bacteria, including Escherichia coli, are composed of murein which protects and stabilizes the cell wall. Over half of the murein is broken down by Escherichia coli and recycled for the next generation. The main muropeptide is GlcNAc-anhydro-N-acetylmuramic acid (anhMurNAc)-l-Ala-γ-d-Glu-meso-Dap-d-Ala which enters the cytoplasm by AmpG protein. The peptide is then released from the muropeptide. 1,6-Anhydro-N-acetylmuramic acid (anhMurNAc) is recycled by its conversion to N-acetylglucosamine-phosphate (GlcNAc-P). The sugar is phosphorylated by anhydro-N-acetylmuramic acid kinase (AnmK) to produce MurNAc-P. Etherase cleaves MurNAc-P to produce N-acetyl-D-glucosamine 6-phosphate. The product can undergo further degradation or be recycled into peptidoglycan monomers. The pathway's final product is a peptidoglycan biosynthesis precursor, UDP-N-acetyl-α-D-muramate. The enzyme muropeptide ligase (mpl), attaches the recovered Ala-Glu-DAP tripeptide to the precursor UDP-N-acetyl-α-D-muramate to return to the peptide to the peptidoglycan biosynthetic pathway to synthesize the cell wall.

Reactions among these elements
1. D-glucosamine 6-phosphate <=> Glucosamine-1P; catalyst: phosphoglucosamine mutase

Proteins
Bifunctional protein glmU; Beta-hexosaminidase; 1,6-anhydro-N-acetylmuramyl-L-alanine amidase AmpD; Glutamine--fructose-6-phosphate aminotransferase [isomerizing]; Phosphoglucosamine mutase

Genes in the diagram
glmU, HMPREF0551_1715

Compounds and other labels in the diagram
1,6-anhydro-N-acetyl-β-muramate; Acetic acid; Acetyl-CoA; Adenosine diphosphate; Adenosine triphosphate; Coenzyme A; D-glucosamine 6-phosphate; D-Lactic acid; diphosphate; GlcNAc-1,6-anhMurNAc-L-Ala-?-D-Glu-DAP-D-Ala; Glucosamine-1P; Hydrogen Ion; L-Ala-γ-D-Glu-DAP-D-Ala; Lipopolysaccharide; N-Acetyl-D-glucosamine; N-Acetyl-D-Glucosamine 6-Phosphate; N-Acetyl-glucosamine 1-phosphate; N-acetyl-β-D-glucosamine(anhydrous)-N-acetylmuramate; N-Acetylmuramate 6-phosphate; Protein; Uridine diphosphate-N-acetylglucosamine; Uridine triphosphate; Water